Organism: Beta vulgaris
Source: MapMan bin assignment (PLAZA 5.0)

Genes assigned to this bin (3):
- EL10Ac8g18392
- EL10Ac6g15081
- EL10Ac9g21942

MapMan bin: Vesicle trafficking > Golgi-ER retrograde trafficking > Coat protein I (COPI) coatomer machinery > coat protein complex > cargo adaptor F-subcomplex > subunit delta
Identifier: 22.2.1.1.4.3
Parent bin: Vesicle trafficking > Golgi-ER retrograde trafficking > Coat protein I (COPI) coatomer machinery > coat protein complex > cargo adaptor F-subcomplex
